Exchange and demand reactions in Yersinia aleksiciae
Subsystem of 263819.5 (emmamglass/ProbioticsAndWomensHealth), a genome-scale metabolic model of Yersinia aleksiciae. It holds 46 reactions.

Boundary reactions, extracellular, both ways: L-Proline; Nitrate; Thiamin; Deoxycytidine; L-Tyrosine; Adenosine; Na+; Mg; Riboflavin; BIOT; Ca2+; L-Phenylalanine; Folate; Cl-; PAN; Pyridoxol; Mn2+; L-Methionine; K+; Trithionate; L-Histidine; Fe2+; Co2+; L-Leucine; Sulfate; L-Valine; Nitrite; L-Tryptophan; Phosphate; L-Glutamate; H2O; Ubiquinol-8; H+; L-Alanine; L-Arginine; L-Asparagine; L-Aspartate; L-Cysteine; L-Glutamine; Glycine; L-Isoleucine; L-Lysine; L-Serine; L-Threonine; D-Glucose.
Boundary reactions, cytosol, leaves the system: Biomass.